MapMan bin: Carbohydrate metabolism > nucleotide sugar biosynthesis > GDP-L-fucose biosynthesis
Species: Tarenaya hassleriana
Database: MapMan bin assignment (PLAZA 5.0)
Identifier: 3.13.2
Parent bin: Carbohydrate metabolism > nucleotide sugar biosynthesis
Child terms with annotated genes: Carbohydrate metabolism > nucleotide sugar biosynthesis > GDP-L-fucose biosynthesis > de novo biosynthesis (3); Carbohydrate metabolism > nucleotide sugar biosynthesis > GDP-L-fucose biosynthesis > salvage biosynthesis (1)

Carbohydrate metabolism > nucleotide sugar biosynthesis > GDP-L-fucose biosynthesis > de novo biosynthesis (3):
THA.LOC104812192, THA.LOC104826596, THA.LOC104821321

Carbohydrate metabolism > nucleotide sugar biosynthesis > GDP-L-fucose biosynthesis > salvage biosynthesis (1):
- THA.LOC104815884
